Pathway: Mucin type O-glycan biosynthesis - Onychostruthus taczanowskii (white-rumped snowfinch)
KEGG pathway otc00512
Organism: Onychostruthus taczanowskii (white-rumped snowfinch) (Eukaryotes > Animals > Birds > Passeriformes)
The steps and any description are KEGG's general ones. This genome's genes are matched to them by orthology.
Class: Metabolism > Glycan biosynthesis and metabolism

O-glycan biosynthesis, mucin type core (module M00056, partly present):
Step 1: [Protein]-L-serine + UDP-N-acetyl-D-galactosamine => Tn antigen. UDP-N-acetyl-D-galactosamine + [Protein]-L-serine <=> UDP + Tn antigen (R05907, EC 2.4.1.41). Catalysed by polypeptide N-acetylgalactosaminyltransferase: GALNTL6 (121331355), GALNT16 (121331579), GALNT10 (121332362), GALNT3 (121335356), GALNT5 (121336354), GALNT13 (121337249), GALNT12 (121337778), GALNT1 (121337782), GALNT11 (121338157), GALNT4 (121338647), GALNT9 (121338914), GALNT15 (121339561), GALNT6 (121343307), GALNT18 (121345940), GALNT2 (121346390), GALNT17 (121346888), GALNT14 (121346939), GALNT7 (121348449).
Step 2: Tn antigen => Thomsen-Friedenreich antigen. UDP-D-galactose + Tn antigen <=> UDP + Thomsen-Friedenreich antigen (R05908, EC 2.4.1.122). Catalysed by glycoprotein-N-acetylgalactosamine 3-beta-galactosyltransferase: 121334270, C1GALT1 (121338046); C1GALT1-specific chaperone 1: C1GALT1C1 (121331874).
Step 3: Thomsen-Friedenreich antigen => (Gal)1 (GalNAc)1 (GlcNAc)1 (Ser/Thr)1. UDP-N-acetyl-D-glucosamine + Thomsen-Friedenreich antigen <=> UDP + G00025 (R05912, EC 2.4.1.102). Catalysed by beta-1,3-galactosyl-O-glycosyl-glycoprotein beta-1,6-N-acetylglucosaminyltransferase: GCNT1 (121331666); N-acetylglucosaminyltransferase 3, mucin type: GCNT3 (121343530); beta-1,6-N-acetylglucosaminyltransferase 4: GCNT4 (121341287).
Step 4: From the product of step 1: Tn antigen => (GalNAc)1 (GlcNAc)1 (Ser/Thr)1. Reaction R05909. No gene is listed for this step.
Step 5: (GalNAc)1 (GlcNAc)1 (Ser/Thr)1 => (GalNAc)1 (GlcNAc)2 (Ser/Thr)1. UDP-N-acetyl-D-glucosamine + G00028 <=> UDP + G00029 (R05915, EC 2.4.1.148). Catalysed by N-acetylglucosaminyltransferase 3, mucin type: GCNT3.
Step 6: From the product of step 1: Tn antigen => (GalNAc)1 (GlcNAc)1 (Ser/Thr)1. UDP-N-acetyl-D-glucosamine + Tn antigen <=> UDP + G00031 (R05910, EC 2.4.1.102). Catalysed by beta-1,3-galactosyl-O-glycosyl-glycoprotein beta-1,6-N-acetylglucosaminyltransferase: GCNT1.

Further reactions:
* Tn antigen => Sialyl-Tn antigen. CMP-N-acetylneuraminate + Tn antigen <=> CMP + Sialyl-Tn antigen (R05911, EC 2.4.3.3). Catalysed by alpha-N-acetylgalactosaminide alpha-2,6-sialyltransferase (sialyltransferase 7A): ST6GALNAC1 (121338422).
* Thomsen-Friedenreich antigen => Sialyl T antigen. CMP-N-acetylneuraminate + Thomsen-Friedenreich antigen <=> CMP + Sialyl T antigen (R05913, EC 2.4.3.4). Catalysed by beta-galactoside alpha-2,3-sialyltransferase (sialyltransferase 4A): ST3GAL1 (121337464); beta-galactoside alpha-2,3-sialyltransferase (sialyltransferase 4B): ST3GAL2 (121333921).
* Sialyl T antigen => (Gal)1 (GalNAc)1 (Neu5Ac)2 (Ser/Thr)1. CMP-N-acetylneuraminate + Sialyl T antigen <=> CMP + G00027 (R05914, EC 2.4.3.3, 2.4.3.7). Catalysed by N-acetylgalactosaminide alpha-2,6-sialyltransferase (sialyltransferase 7C): ST6GALNAC3 (121345213); N-acetylgalactosaminide alpha-2,6-sialyltransferase (sialyltransferase 7D): ST6GALNAC4 (121337065); alpha-N-acetylgalactosaminide alpha-2,6-sialyltransferase (sialyltransferase 7A): ST6GALNAC1; alpha-N-acetylgalactosaminide alpha-2,6-sialyltransferase (sialyltransferase 7B): ST6GALNAC2 (121338348).
* Thomsen-Friedenreich antigen => (Gal)1 (GalNAc)1 (Neu5Ac)1 (Ser/Thr)1. CMP-N-acetylneuraminate + Thomsen-Friedenreich antigen <=> CMP + G10794 (R12704, EC 2.4.3.3). Catalysed by alpha-N-acetylgalactosaminide alpha-2,6-sialyltransferase (sialyltransferase 7A): ST6GALNAC1; alpha-N-acetylgalactosaminide alpha-2,6-sialyltransferase (sialyltransferase 7B): ST6GALNAC2.
* (GalNAc)1 (GlcNAc)1 (Ser/Thr)1 => (Gal)1 (GalNAc)1 (GlcNAc)1 (Ser/Thr)1. UDP-D-galactose + G00031 <=> UDP + G00032 (R07628, EC 2.4.1.-). Catalysed by beta-1,4-galactosyltransferase 5: B4GALT5 (121343067).
